Pathway: Bacterial secretion system - Phycobium rhodophyticola
KEGG pathway prhd03070
Organism: Phycobium rhodophyticola (Prokaryotes > Bacteria > Alphaproteobacteria > Phycobium)
Genes are placed on KEGG's reference pathway by orthology. The organism may not use every step.
Only part of this genome's gene assignments is listed here.
Class: Environmental Information Processing > Membrane transport

Genes:
  secG (N4R57_07285): preprotein translocase subunit SecG [K03075]
  secY (N4R57_15250): preprotein translocase subunit SecY [K03076]
